Homologous recombination - Bacteroides caecimuris
KEGG pathway bcae03440
Organism: Bacteroides caecimuris (Prokaryotes > Bacteria > Bacteroidota > Bacteroides)
Derived from the reference map by orthology, which does not show that the pathway is active here.
Only part of this genome's gene assignments is listed here.
Class: Genetic Information Processing > Replication and repair

Genes:
* A4V03_15740: polyribonucleotide nucleotidyltransferase [K00962; EC 2.7.7.8]
* A4V03_12235: crossover junction endodeoxyribonuclease RuvC [K01159; EC 3.1.21.10]
* A4V03_09790: replicative DNA helicase [K02314; EC 5.6.2.3]
* A4V03_11815: replicative DNA helicase [K02314; EC 5.6.2.3]
* A4V03_17265: replication protein [K02315]
* A4V03_01620: DNA primase [K02316; EC 2.7.7.101]
* A4V03_18635: DNA polymerase I [K02335; EC 2.7.7.7]
* A4V03_14100: DNA polymerase III subunit alpha [K02337; EC 2.7.7.7]
* A4V03_11020: DNA polymerase III subunit beta [K02338; EC 2.7.7.7]
* A4V03_08470: DNA polymerase III subunit delta [K02340; EC 2.7.7.7]
* A4V03_01100: DNA polymerase III subunit delta [K02341; EC 2.7.7.7]
* A4V03_11015: DNA polymerase III subunit epsilon [K02342; EC 2.7.7.7]
* A4V03_11255: DNA polymerase III subunit epsilon [K02342; EC 2.7.7.7]
* A4V03_12110: DNA polymerase III subunit gamma\/tau [K02343; EC 2.7.7.7]
* A4V03_03900: DNA topoisomerase I [K03169; EC 5.6.2.1]
* A4V03_06015: DNA topoisomerase I [K03169; EC 5.6.2.1]
* A4V03_13625: DNA topoisomerase III [K03169; EC 5.6.2.1]
* A4V03_15190: DNA topoisomerase III [K03169; EC 5.6.2.1]
* A4V03_13260: Holliday junction branch migration protein RuvA [K03550]
* A4V03_18715: Holliday junction branch migration DNA helicase RuvB [K03551; EC 5.6.2.4]
* A4V03_06410: recombinase RecD [K03581; EC 3.1.11.5]
* A4V03_01205: DNA helicase RecQ [K03654; EC 5.6.2.4]
* A4V03_01650: recombinase RecQ [K03654; EC 5.6.2.4]
* A4V03_04480: hypothetical protein [K03654; EC 5.6.2.4]
* A4V03_12850: DNA helicase RecQ [K03654; EC 5.6.2.4]
* A4V03_01580: DNA helicase RecG [K03655; EC 5.6.2.4]
* A4V03_03680: ATP-dependent DNA helicase RecG [K03655; EC 5.6.2.4]
* A4V03_04665: AAA family ATPase [K03655; EC 5.6.2.4]
* A4V03_15610: AAA family ATPase [K03655; EC 5.6.2.4]
* A4V03_09470: ATP-dependent DNA helicase [K03657; EC 5.6.2.4]
* A4V03_16490: primosomal protein N' [K04066; EC 5.6.2.4]
